Organism: Oryctes borbonicus. Proteins placed by automatic annotation (unreviewed entries).

Sub-pathway: L-glutamate from L-proline
Step 2 of 2: L-glutamate gamma-semialdehyde dehydrogenase (EC 1.2.1.88). Genes: AMK59_1075 (A0A0T6BB18)
  L-glutamate 5-semialdehyde + NAD(+) + H2O = L-glutamate + NADH + 2 H(+) [RHEA:30235]

Pathway: L-proline degradation into L-glutamate (amino-acid degradation) in Oryctes borbonicus.
